Fatty acid beta-oxidation in Rugosibacter aromaticivorans

Class: Lipid metabolism. Proteins placed by automatic annotation (unreviewed entries).

Member: long-chain-acyl-CoA dehydrogenase (EC 1.3.8.8); medium-chain acyl-CoA dehydrogenase (EC 1.3.8.7). Genes: PG1C_01985 (A0A0C5J784)
  a long-chain 2,3-saturated fatty acyl-CoA + oxidized [electron-transfer flavoprotein] + H(+) = a long-chain (2E)-enoyl-CoA + reduced [electron-transfer flavoprotein] [RHEA:17721]
  a medium-chain 2,3-saturated fatty acyl-CoA + oxidized [electron-transfer flavoprotein] + H(+) = a medium-chain (2E)-enoyl-CoA + reduced [electron-transfer flavoprotein] [RHEA:14477]
Member: 3-hydroxyacyl-CoA dehydrogenase (EC 1.1.1.35). Genes: PG1C_02000 (A0A0C5J6K6)
  a (3S)-3-hydroxyacyl-CoA + NAD(+) = a 3-oxoacyl-CoA + NADH + H(+) [RHEA:22432]
